Organism: Halomonas organivorans. Proteins placed by automatic annotation (unreviewed entries).

Sub-pathway: L-glutamate 5-semialdehyde from L-glutamate
Step 1 of 2: glutamate 5-kinase (EC 2.7.2.11). Genes: proB (FHR96_002539, A0A7W5BYV1)
  L-glutamate + ATP = L-glutamyl 5-phosphate + ADP [RHEA:14877]
Step 2 of 2: glutamate-5-semialdehyde dehydrogenase (EC 1.2.1.41). Genes: proA (FHR96_000955, A0A7W5G469)
  L-glutamate 5-semialdehyde + phosphate + NADP(+) = L-glutamyl 5-phosphate + NADPH + H(+) [RHEA:19541]

Sub-pathway: L-proline from L-glutamate 5-semialdehyde
Step 1 of 1: pyrroline-5-carboxylate reductase (EC 1.5.1.2). Genes: proC (FHR96_003373, A0A7W5G7H4)
  L-proline + NAD(+) = (S)-1-pyrroline-5-carboxylate + NADH + 2 H(+) [RHEA:14105]
  L-proline + NADP(+) = (S)-1-pyrroline-5-carboxylate + NADPH + 2 H(+) [RHEA:14109]
Step 1 of 1: pyrroline-5-carboxylate reductase (EC 1.5.1.2). Genes: proC (FHR96_000552, A0A7W5BV51)
  L-proline + NADP(+) = (S)-1-pyrroline-5-carboxylate + NADPH + 2 H(+) [RHEA:14109]
  L-proline + NAD(+) = (S)-1-pyrroline-5-carboxylate + NADH + 2 H(+) [RHEA:14105]

Pathway: L-proline biosynthesis (amino-acid biosynthesis) in Halomonas organivorans.
